Pentose and glucuronate interconversions in Proteus vulgaris ATCC 49132
Subsystem of AGORA2 Proteus vulgaris ATCC 49132, a genome-scale metabolic model of Proteus vulgaris ATCC 49132, version 2.01. It holds 3 reactions and 3 genes.
Reactions are grouped by the subsystem they have in other AGORA2 strains.

1. arabinose-5-phosphate isomerase, EC 5.3.1.13
   D-ribulose 5-phosphate(2-) <=> D-Arabinose 5-phosphate  (cytoplasm)
   Genes: Proteus_vulgaris_ATCC_49132__.RAST.CDS.433

2. 2-dehydro-3-deoxygluconokinase, EC 2.7.1.178, 2.7.1.45
   2-Dehydro-3-deoxy-D-gluconate + ATP => 2-Dehydro-3-deoxy-D-gluconate 6-phosphate + ADP + proton  (cytoplasm)
   Genes: Proteus_vulgaris_ATCC_49132__.RAST.CDS.1726

3. xylose isomerase, EC 5.3.1.5
   aldehydo-D-xylose <=> D-xylulose  (cytoplasm)
   Genes: Proteus_vulgaris_ATCC_49132__.RAST.CDS.2658